# Aminoacyl-tRNA biosynthesis - Roseimaritima multifibrata
KEGG pathway rml00970
Organism: Roseimaritima multifibrata (Prokaryotes > Bacteria > Planctomycetota > Roseimaritima)
The steps and any description are KEGG's general ones. This genome's genes are matched to them by orthology.
Class: Genetic Information Processing > Translation

Reactions
  L-Tyrosine => L-Tyrosyl-tRNA(Tyr). ATP + L-Tyrosine + tRNA(Tyr) <=> AMP + Diphosphate + L-Tyrosyl-tRNA(Tyr) (R02918, EC 6.1.1.1). Catalysed by tyrosyl-tRNA synthetase: tyrS (FF011L_12790).
  L-Alanine => L-Alanyl-tRNA. ATP + L-Alanine + tRNA(Ala) <=> AMP + Diphosphate + L-Alanyl-tRNA (R03038, EC 6.1.1.7). Catalysed by alanyl-tRNA synthetase: alaS (FF011L_03710).
  L-Arginine => L-Arginyl-tRNA(Arg). ATP + L-Arginine + tRNA(Arg) <=> AMP + Diphosphate + L-Arginyl-tRNA(Arg) (R03646, EC 6.1.1.19). Catalysed by arginyl-tRNA synthetase: argS (FF011L_19420).
  L-Asparagine => L-Asparaginyl-tRNA(Asn). ATP + L-Asparagine + tRNA(Asn) <=> AMP + Diphosphate + L-Asparaginyl-tRNA(Asn) (R03648, EC 6.1.1.22). Catalysed by asparaginyl-tRNA synthetase: asnS (FF011L_08860).
  L-Asparaginyl-tRNA(Asn) => L-Aspartyl-tRNA(Asn). L-Asparaginyl-tRNA(Asn) + L-Glutamate + Orthophosphate + ADP <=> L-Aspartyl-tRNA(Asn) + L-Glutamine + ATP + H2O (R04212, EC 6.3.5.6). Catalysed by aspartyl-tRNA(Asn)/glutamyl-tRNA(Gln) amidotransferase subunit A: gatA (FF011L_17730); aspartyl-tRNA(Asn)/glutamyl-tRNA(Gln) amidotransferase subunit B: gatB (FF011L_17720); aspartyl-tRNA(Asn)/glutamyl-tRNA(Gln) amidotransferase subunit C: gatC (FF011L_17740).
  L-Cysteine => L-Cysteinyl-tRNA(Cys). ATP + L-Cysteine + tRNA(Cys) <=> AMP + Diphosphate + L-Cysteinyl-tRNA(Cys) (R03650, EC 6.1.1.16). Catalysed by cysteinyl-tRNA synthetase: cysS (FF011L_51110).
  L-Glutamine => Glutaminyl-tRNA. ATP + L-Glutamine + tRNA(Gln) <=> AMP + Diphosphate + Glutaminyl-tRNA (R03652, EC 6.1.1.18). Catalysed by glutaminyl-tRNA synthetase: glnS (FF011L_03810).
  Glutaminyl-tRNA => L-Glutamyl-tRNA(Gln). Glutaminyl-tRNA + L-Glutamate + Orthophosphate + ADP <=> L-Glutamyl-tRNA(Gln) + L-Glutamine + ATP + H2O (R03905, EC 6.3.5.7). Catalysed by aspartyl-tRNA(Asn)/glutamyl-tRNA(Gln) amidotransferase subunit A: gatA; aspartyl-tRNA(Asn)/glutamyl-tRNA(Gln) amidotransferase subunit B: gatB; aspartyl-tRNA(Asn)/glutamyl-tRNA(Gln) amidotransferase subunit C: gatC.
  Glycine => Glycyl-tRNA(Gly). ATP + Glycine + tRNA(Gly) <=> AMP + Diphosphate + Glycyl-tRNA(Gly) (R03654, EC 6.1.1.14). Catalysed by glycyl-tRNA synthetase: glyQS (FF011L_45840).
  L-Histidine => L-Histidyl-tRNA(His). ATP + L-Histidine + tRNA(His) <=> AMP + Diphosphate + L-Histidyl-tRNA(His) (R03655, EC 6.1.1.21). Catalysed by histidyl-tRNA synthetase: hisS (FF011L_14930).
  L-Isoleucine => L-Isoleucyl-tRNA(Ile). ATP + L-Isoleucine + tRNA(Ile) <=> AMP + Diphosphate + L-Isoleucyl-tRNA(Ile) (R03656, EC 6.1.1.5). Catalysed by isoleucyl-tRNA synthetase: ileS (FF011L_41480).
  L-Leucine => L-Leucyl-tRNA. ATP + L-Leucine + tRNA(Leu) <=> AMP + Diphosphate + L-Leucyl-tRNA (R03657, EC 6.1.1.4). Catalysed by leucyl-tRNA synthetase: leuS (FF011L_17670).
  L-Lysine => L-Lysyl-tRNA. ATP + L-Lysine + tRNA(Lys) <=> AMP + Diphosphate + L-Lysyl-tRNA (R03658, EC 6.1.1.6). Catalysed by lysyl-tRNA synthetase, class II: lysS (FF011L_20900).
  L-Methionine => L-Methionyl-tRNA. ATP + L-Methionine + tRNA(Met) <=> AMP + Diphosphate + L-Methionyl-tRNA (R03659, EC 6.1.1.10). Catalysed by methionyl-tRNA synthetase: metG (FF011L_14680).
  L-Methionyl-tRNA + 10-Formyltetrahydrofolate <=> Tetrahydrofolate + N-Formylmethionyl-tRNA (R03940, EC 2.1.2.9). Catalysed by methionyl-tRNA formyltransferase: fmt (FF011L_09510).
  L-Phenylalanine => L-Phenylalanyl-tRNA(Phe). ATP + L-Phenylalanine + tRNA(Phe) <=> AMP + Diphosphate + L-Phenylalanyl-tRNA(Phe) (R03660, EC 6.1.1.20). Catalysed by phenylalanyl-tRNA synthetase alpha chain: pheS (FF011L_53950); phenylalanyl-tRNA synthetase beta chain: pheT (FF011L_53940).
  L-Proline => L-Prolyl-tRNA(Pro). ATP + L-Proline + tRNA(Pro) <=> AMP + Diphosphate + L-Prolyl-tRNA(Pro) (R03661, EC 6.1.1.15). Catalysed by prolyl-tRNA synthetase: proS (FF011L_50150).
  L-Serine => L-Seryl-tRNA(Ser). ATP + L-Serine + tRNA(Ser) <=> AMP + Diphosphate + L-Seryl-tRNA(Ser) (R03662, EC 6.1.1.11). Catalysed by seryl-tRNA synthetase: serS (FF011L_52370).
  L-Threonine => L-Threonyl-tRNA(Thr). ATP + L-Threonine + tRNA(Thr) <=> AMP + Diphosphate + L-Threonyl-tRNA(Thr) (R03663, EC 6.1.1.3). Catalysed by threonyl-tRNA synthetase: thrS (FF011L_08460).
  L-Tryptophan => L-Tryptophanyl-tRNA(Trp). ATP + L-Tryptophan + tRNA(Trp) <=> AMP + Diphosphate + L-Tryptophanyl-tRNA(Trp) (R03664, EC 6.1.1.2). Catalysed by tryptophanyl-tRNA synthetase: trpS (FF011L_55110).
  L-Valine => L-Valyl-tRNA(Val). ATP + L-Valine + tRNA(Val) <=> AMP + Diphosphate + L-Valyl-tRNA(Val) (R03665, EC 6.1.1.9). Catalysed by valyl-tRNA synthetase: valS (FF011L_10270).
  L-Aspartate => L-Aspartyl-tRNA(Asp). tRNA(Asp) + L-Aspartate + ATP <=> L-Aspartyl-tRNA(Asp) + Diphosphate + AMP (R05577, EC 6.1.1.12). Catalysed by aspartyl-tRNA synthetase: aspS (FF011L_40510).
  L-Glutamate => L-Glutamyl-tRNA(Glu). tRNA(Glu) + L-Glutamate + ATP <=> L-Glutamyl-tRNA(Glu) + Diphosphate + AMP (R05578, EC 6.1.1.17). Catalysed by glutamyl-tRNA synthetase: gltX (FF011L_03720), gltX1 (FF011L_08850).
  L-Serine => L-Seryl-tRNA(Sec). ATP + L-Serine + tRNA(Sec) <=> AMP + Diphosphate + L-Seryl-tRNA(Sec) (R08218, EC 6.1.1.11). Catalysed by seryl-tRNA synthetase: serS.
  L-Seryl-tRNA(Sec) => L-Selenocysteinyl-tRNA(Sec). L-Seryl-tRNA(Sec) + Selenophosphoric acid <=> L-Selenocysteinyl-tRNA(Sec) + Orthophosphate (R08219, EC 2.9.1.1). Catalysed by L-seryl-tRNA(Ser) seleniumtransferase: selA (FF011L_15650).

Other genes on the map
  FF011L_51890: tRNA-Arg [K14219]
  FF011L_19300: tRNA-Arg [K14219]
  FF011L_26400: tRNA-Asn [K14220]
  FF011L_36770: tRNA-Gln [K14223]
  FF011L_37010: tRNA-Glu [K14224]
  FF011L_09960: tRNA-Gly [K14225]
  FF011L_16740: tRNA-His [K14226]
  FF011L_39640: tRNA-Ile [K14227]
  FF011L_26030: tRNA-Leu [K14228]
  FF011L_01300: tRNA-Ser [K14228]
  FF011L_11050: tRNA-Met [K14230]
  FF011L_19040: tRNA-Pro [K14232]
  FF011L_09950: tRNA-Tyr [K14236]
  FF011L_21540: tRNA-Val [K14237]
